Organism: Oropetium thomaeum
Source: MapMan bin assignment (PLAZA 5.0)

Genes assigned to this bin (1):
- Ot_Chr3_g13151

MapMan bin: RNA processing > RNA 3'-end processing > snRNA maturation > DSP snRNA processing complex > component DSP4
Identifier: 16.3.2.1.4
Parent bin: RNA processing > RNA 3'-end processing > snRNA maturation > DSP snRNA processing complex
